A KEGG organism pathway
Organism: Methylocystis heyeri (Prokaryotes > Bacteria > Alphaproteobacteria > Methylocystis)
The steps and any description are KEGG's general ones. This genome's genes are matched to them by orthology.

Reaction sequence 1:
Step 1: D-Fructose 6-phosphate <=> D-Mannose 6-phosphate. D-Mannose 6-phosphate <=> D-Fructose 6-phosphate (R00772, EC 5.3.1.8). Catalysed by mannose-1-phosphate guanylyltransferase / mannose-6-phosphate isomerase: H2LOC_019530.
Step 2: D-Mannose 6-phosphate <=> D-Mannose 1-phosphate (R01818, EC 5.4.2.8). Catalysed by phosphomannomutase / phosphoglucomutase: H2LOC_016880.
Step 3: D-Mannose 1-phosphate => GDP-mannose. GTP + D-Mannose 1-phosphate <=> Diphosphate + GDP-mannose (R00885, EC 2.7.7.13). Catalysed by mannose-1-phosphate guanylyltransferase / mannose-6-phosphate isomerase: H2LOC_019530.

Reaction sequence 2:
Step 1: GDP-mannose => GDP-4-dehydro-6-deoxy-D-mannose. GDP-mannose <=> GDP-4-dehydro-6-deoxy-D-mannose + H2O (R00888, EC 4.2.1.47). Catalysed by GDPmannose 4,6-dehydratase: gmd (H2LOC_013090), gmd (H2LOC_014775).
Step 2: GDP-4-dehydro-6-deoxy-D-mannose <=> GDP-6-deoxy-D-mannose. GDP-6-deoxy-D-mannose + NAD+ <=> GDP-4-dehydro-6-deoxy-D-mannose + NADH + H+ (R03397, EC 1.1.1.281). Catalysed by GDP-4-dehydro-6-deoxy-D-mannose reductase: H2LOC_014770. Alternatively: GDP-6-deoxy-D-mannose + NADP+ <=> GDP-4-dehydro-6-deoxy-D-mannose + NADPH + H+ (R03399, EC 1.1.1.281). Catalysed by GDP-4-dehydro-6-deoxy-D-mannose reductase: H2LOC_014770.

Further reactions:
- GDP-4-dehydro-6-deoxy-D-mannose => GDP-L-fucose. GDP-L-fucose + NADP+ <=> GDP-4-dehydro-6-deoxy-D-mannose + NADPH + H+ (R05692, EC 1.1.1.271). Catalysed by GDP-L-fucose synthase: H2LOC_013095.
- D-Fructose => D-Fructose 6-phosphate. ATP + D-Fructose <=> ADP + D-Fructose 6-phosphate (R00760, EC 2.7.1.4). Catalysed by fructokinase: H2LOC_017485.
- D-Fructose 6-phosphate => D-Fructose 1,6-bisphosphate. ATP + D-Fructose 6-phosphate <=> ADP + D-Fructose 1,6-bisphosphate (R00756, EC 2.7.1.11). Catalysed by ATP-dependent phosphofructokinase / diphosphate-dependent phosphofructokinase: H2LOC_001735.
- D-Fructose 1,6-bisphosphate => D-Fructose 6-phosphate. D-Fructose 1,6-bisphosphate + H2O <=> D-Fructose 6-phosphate + Orthophosphate (R00762, EC 3.1.3.11). Catalysed by fructose-1,6-bisphosphatase II / sedoheptulose-1,7-bisphosphatase: H2LOC_005025.
- D-Fructose 6-phosphate <=> D-Fructose 1,6-bisphosphate. Diphosphate + D-Fructose 6-phosphate <=> Orthophosphate + D-Fructose 1,6-bisphosphate (R00764, EC 2.7.1.90). Catalysed by ATP-dependent phosphofructokinase / diphosphate-dependent phosphofructokinase: H2LOC_001735.
- D-Fructose 1,6-bisphosphate <=> D-Glyceraldehyde 3-phosphate. D-Fructose 1,6-bisphosphate <=> Glycerone phosphate + D-Glyceraldehyde 3-phosphate (R01068, EC 4.1.2.13). Catalysed by fructose-bisphosphate aldolase, class II: H2LOC_000255.
- D-Glyceraldehyde 3-phosphate <=> Glycerone phosphate (R01015, EC 5.3.1.1). Catalysed by triosephosphate isomerase (TIM): H2LOC_015410.
- D-Fructose 1-phosphate <=> Glycerone phosphate + D-Glyceraldehyde (R02568, EC 4.1.2.13). Catalysed by fructose-bisphosphate aldolase, class II: H2LOC_000255.
- D-Mannose => D-Mannose 6-phosphate. Protein N(pi)-phospho-L-histidine + D-Mannose <=> Protein histidine + D-Mannose 6-phosphate (R02630, EC 2.7.1.191). Catalysed by mannose PTS system EIIA component: H2LOC_011855.
- L-Fuculose 1-phosphate => (S)-Lactaldehyde + Glycerone phosphate. L-Fuculose 1-phosphate <=> Glycerone phosphate + (S)-Lactaldehyde (R02262, EC 4.1.2.17). Catalysed by L-fuculose-phosphate aldolase: H2LOC_008515.

Compounds on the reference map, across all species:
D-Fructose 6-phosphate; D-Fructose; GDP-mannose; Glycerone phosphate; D-Glyceraldehyde 3-phosphate; D-Mannose; (S)-Lactate; L-Sorbose; alpha-D-Glucose; D-Mannose 6-phosphate; GDP-L-fucose; D-Fructose 1,6-bisphosphate; Mannitol; (S)-Lactaldehyde; Mannan; L-Rhamnose; D-Glyceraldehyde; D-Mannose 1-phosphate; D-Mannitol 1-phosphate; beta-D-Fructose 2,6-bisphosphate; D-Sorbitol; L-Rhamnulose; GDP-D-mannuronate; L-Fucose; D-Fructose 1-phosphate; Sorbitol 6-phosphate; L-Fuculose 1-phosphate; L-Rhamnulose 1-phosphate; GDP-4-dehydro-6-deoxy-D-mannose; Fructan; D-Allose; L-Fuconate; L-Fuculose; (Alginate)n; L-Rhamnonate; L-Rhamnofuranose; 1,4-beta-D-Mannan; Sorbose 1-phosphate; D-Allose 6-phosphate; GDP-6-deoxy-D-talose; L-Fucose 1-phosphate; L-Rhamnono-1,4-lactone; GDP-6-deoxy-D-mannose; beta-D-Fructose 2-phosphate; 2-Dehydro-3-deoxy-L-fuconate; 2-Dehydro-3-deoxy-L-rhamnonate; (beta-D-Mannuronate)n; Oligouronide with 4-deoxy-alpha-L-erythro-hex-4-enopyranuronosyl group; ADP-mannose; 2-(alpha-D-Mannosyl)-3-phosphoglycerate; 2-O-(alpha-D-Mannosyl)-D-glycerate; L-Fucono-1,5-lactone; D-Allulose 6-phosphate; 2,4-Diketo-3-deoxy-L-fuconate; beta-L-Fucopyranose

The pathway described above: Fructose and mannose metabolism - Methylocystis heyeri
KEGG pathway mhey00051
Class: Metabolism > Carbohydrate metabolism

Modules complete in this genome:
- GDP-L-Fuc biosynthesis, GDP-Man => GDP-L-Fuc (M01016)
- GDP-Man biosynthesis, Fru-6P => GDP-Man (M01000)
- GDP-D-Rha biosynthesis, GDP-Man => GDP-D-Rha (M01018)

Related pathways:
- Glycolysis / Gluconeogenesis; Galactose metabolism; Ascorbate and aldarate metabolism; Amino sugar and nucleotide sugar metabolism; Pyruvate metabolism
